# Ubiquinone and other terpenoid-quinone biosynthesis - Methanoregula formicica
KEGG pathway mfo00130
Organism: Methanoregula formicica (Prokaryotes > Archaea > Methanobacteriota > Methanoregula)
Projected from a reference pathway through KEGG orthologs, so not all of it need apply to this organism.
Class: Metabolism > Metabolism of cofactors and vitamins

Reactions
  4-Hydroxy-3-polyprenylbenzoate => 2-Polyprenylphenol. 2-Polyprenylphenol + CO2 <=> 4-Hydroxy-3-polyprenylbenzoate (R04985, EC 4.1.1.98). Catalysed by flavin prenyltransferase: Metfor_0249.
  Phylloquinone => Phylloquinol. Phylloquinone + NADH + H+ <=> Phylloquinol + NAD+ (R03816, EC 1.6.5.2). Catalysed by NAD(P)H dehydrogenase (quinone): Metfor_0360.
  Menaquinone => Menaquinol. Menaquinone + H+ + NADH <=> Menaquinol + NAD+ (R02964, EC 1.6.5.2). Catalysed by NAD(P)H dehydrogenase (quinone): Metfor_0360.
